A KEGG organism pathway
Organism: Fusarium verticillioides (Eukaryotes > Fungi > Ascomycetes > Sordariomycetes)
Genes are placed on KEGG's reference pathway by orthology. The organism may not use every step.

Genes:
- FVEG_00742: V-type proton ATPase subunit
- FVEG_11586: V-type proton ATPase subunit
- FVEG_01277: V-type H+-transporting ATPase 54 kDa subunit [K02144]
- FVEG_02259: V-type proton ATPase proteolipid subunit 2 [K02155]
- FVEG_02776: V-type proton ATPase proteolipid subunit [K02155]
- FVEG_07059: V-type H+-transporting ATPase 16kDa proteolipid subunit [K02155]
- FVEG_04219: V-type H+-transporting ATPase 21kDa proteolipid subunit [K03661]
- FVEG_17015: hypothetical protein [K24155]
- FVEG_12878: hypothetical protein [K13289; EC 3.4.16.5]
- FVEG_14045: hypothetical protein [K13289; EC 3.4.16.5]
- FVEG_03072: hypothetical protein [K01279; EC 3.4.14.9]
- FVEG_03494: hypothetical protein [K01279; EC 3.4.14.9]
- FVEG_07677: hypothetical protein [K01279; EC 3.4.14.9]
- FVEG_09073: hypothetical protein [K01279; EC 3.4.14.9]
- FVEG_12895: hypothetical protein [K01279; EC 3.4.14.9]
- FVEG_04304: beta-glucuronidase [K01195; EC 3.2.1.31]
- FVEG_12553: hypothetical protein [K01206; EC 3.2.1.51]
- FVEG_01414: beta-N-acetylhexosaminidase [K12373; EC 3.2.1.52]
- FVEG_09934: hypothetical protein [K12373; EC 3.2.1.52]
- FVEG_11647: beta-N-acetylhexosaminidase [K12373; EC 3.2.1.52]
- FVEG_00368: beta-mannosidase [K01192; EC 3.2.1.25]
- FVEG_05755: hypothetical protein [K01192; EC 3.2.1.25]
- FVEG_06511: beta-mannosidase [K01192; EC 3.2.1.25]
- FVEG_00102: hypothetical protein [K01137; EC 3.1.6.14]
- FVEG_11177: arylsulfatase [K01137; EC 3.1.6.14]
- FVEG_05696: hypothetical protein [K01565; EC 3.10.1.1]
- FVEG_02257: lysosomal acid lipase/cholesteryl ester hydrolase [K01052; EC 3.1.1.13]
- FVEG_08180: hypothetical protein [K12350; EC 3.1.4.12]
- FVEG_07227: N4-(beta-N-acetylglucosaminyl)-L-asparaginase [K01444; EC 3.5.1.26]
- FVEG_06750: palmitoyl-protein thioesterase [K01074; EC 3.1.2.22]
- FVEG_03855: hypothetical protein [K12385]
- FVEG_08036: hypothetical protein [K12386]
- FVEG_00308: hypothetical protein [K12389]
- FVEG_03147: protein BTN1 [K12389]
- FVEG_05519: hypothetical protein [K10089]
- FVEG_06868: clathrin heavy chain [K04646]
- FVEG_16078: hypothetical protein [K12391]
- FVEG_04991: hypothetical protein [K12392]
- FVEG_06644: AP-1 complex subunit mu-1 [K12393]
- FVEG_02758: AP-1 complex subunit sigma-1 [K12394]
- FVEG_07824: hypothetical protein [K12396]
- FVEG_06257: hypothetical protein [K12397]
- FVEG_02678: hypothetical protein [K12398]
- FVEG_04637: hypothetical protein [K12399]
- FVEG_05026: hypothetical protein [K12404]

Name of this pathway: Lysosome - Fusarium verticillioides
KEGG pathway fvr04142
Class: Cellular Processes > Transport and catabolism

Lysosomes are membrane-delimited organelles in animal cells serving as the cell's main digestive compartment to which all sorts of macromolecules are delivered for degradation. They contain more than 40 hydrolases in an acidic environment (pH of about 5). After synthesis in the ER, lysosomal enzymes are decorated with mannose-6-phosphate residues, which are recognized by mannose-6-phosphate receptors in the trans-Golgi network. They are packaged into clathrin-coated vesicles and are transported to late endosomes. Substances for digestion are acquired by the lysosomes via a series of processes including endocytosis, phagocytosis, and autophagy.
